AGORA2 Pantoea agglomerans 190, a genome-scale metabolic model of Pantoea agglomerans 190: subsystems with one or two reactions
Reactions are grouped by the subsystem they have in other AGORA2 strains.

- 1-Hydroxy-2-naphthoate + 2 proton + Nicotinamide adenine dinucleotide - reduced + O2 => 1,2-Naphthalenediol + Carbon dioxide + Water + Nicotinamide adenine dinucleotide in the cytoplasm. Salicylate hydroxylase (EC 1.14.13.1), encoded by Pantoea_agglomerans_190__.RAST.CDS.2722.
- proton + Nicotinamide adenine dinucleotide - reduced + O2 + Salicylic acid, o-Hydroxybenzoic acid => Catechol + Carbon dioxide + Water + Nicotinamide adenine dinucleotide in the cytoplasm. salicylate,NADH:oxygen oxidoreductase (1-hydroxylating, decarboxylating) (EC 1.14.13.1), encoded by Pantoea_agglomerans_190__.RAST.CDS.2722.
Subsystem: Polycyclic aromatic hydrocarbon degradation

- 3-hydroxypropanoyl-CoA(4-) <=> Water + acryloyl-CoA(4-) in the cytoplasm. 3-Hydroxypropionyl-CoA hydro-lyase, encoded by Pantoea_agglomerans_190__.RAST.CDS.3530 or Pantoea_agglomerans_190__.RAST.CDS.4846.
Subsystem: Carbon fixation pathways in prokaryotes

- Benzamide + Water => benzoate + Ammonium in the cytoplasm. Acylamide aminohydrolase (EC 3.5.1.4), encoded by Pantoea_agglomerans_190__.RAST.CDS.1774.
Subsystem: Aminobenzoate degradation

- Benzamide [extracellular] <=> Benzamide [periplasm]. Benzamide diffusion extracellular to periplasm, no gene assigned.
Subsystem: Transport, extracellular

- Water + Isochorismate => 2,3-Dihydro-2,3-dihydroxybenzoate + Pyruvate in the cytoplasm. isochorismatase (EC 3.3.2.1), encoded by Pantoea_agglomerans_190__.RAST.CDS.1155 or Pantoea_agglomerans_190__.RAST.CDS.3237 or Pantoea_agglomerans_190__.RAST.CDS.388 or Pantoea_agglomerans_190__.RAST.CDS.1024.
- 2,3-Dihydro-2,3-dihydroxybenzoate + Nicotinamide adenine dinucleotide <=> 2,3-Dihydroxybenzoate + proton + Nicotinamide adenine dinucleotide - reduced in the cytoplasm. 2,3-dihydro-2,3-dihydroxybenzoate dehydrogenase (EC 1.3.1.28), encoded by Pantoea_agglomerans_190__.RAST.CDS.1154.
Subsystem: Biosynthesis of siderophore group nonribosomal peptides

- dTTP + D-Glucose 1-phosphate + proton => dTDP-glucose(2-) + Diphosphate in the cytoplasm. Glucose-1-Phosphate Thymidylyltransferase (EC 2.7.7.24), encoded by Pantoea_agglomerans_190__.RAST.CDS.4793 or Pantoea_agglomerans_190__.RAST.CDS.3345.
- dTDP-glucose(2-) => dTDP-4-dehydro-6-deoxy-alpha-D-glucose(2-) + Water in the cytoplasm. DTDPglucose 4, 6-Dehydratase (EC 4.2.1.46), encoded by Pantoea_agglomerans_190__.RAST.CDS.3347 or Pantoea_agglomerans_190__.RAST.CDS.2935.
Subsystem: Nucleotide sugar metabolism

- L-Glutamyl-tRNA(Glu) + proton + Nicotinamide adenine dinucleotide phosphate - reduced => L-Glutamate 1-semialdehyde + Nicotinamide adenine dinucleotide phosphate + tRNA (Glu) in the cytoplasm. glutamyl-tRNA reductase (EC 1.2.1.70), encoded by Pantoea_agglomerans_190__.RAST.CDS.2405.
- ATP + L-glutamate + tRNA (Glu) => AMP + L-Glutamyl-tRNA(Glu) + Diphosphate in the cytoplasm. Glutamyl-tRNA synthetase (EC 6.1.1.17), encoded by Pantoea_agglomerans_190__.RAST.CDS.3601.
Subsystem: tRNA Charging

- GTP + Water => 7,8-dihydroneopterin 3-triphosphate(4-) + Formate + proton in the cytoplasm. GTP Cyclohydrolase I (EC 3.5.4.16), encoded by Pantoea_agglomerans_190__.RAST.CDS.3406.
Subsystem: Tetrahydrobiopterin metabolism

- Carbon dioxide + Water <=> proton + Bicarbonate in the cytoplasm. Carboxylic Acid Dissociation (EC 4.2.1.1), encoded by Pantoea_agglomerans_190__.RAST.CDS.1968 or Pantoea_agglomerans_190__.RAST.CDS.4126 or Pantoea_agglomerans_190__.RAST.CDS.1444 or Pantoea_agglomerans_190__.RAST.CDS.2981.
Subsystem: Miscellaneous

- ATP [cytoplasm] + Water [cytoplasm] + potassium [periplasm] => ADP [cytoplasm] + proton [periplasm] + potassium [cytoplasm] + hydrogenphosphate [cytoplasm]. H+/K+ Gastric/Non-Gastric P-ATPase And ABC ATPase, periplasmatic (EC 3.6.3.10, 3.6.3.12), no gene assigned.
- 2 proton [periplasm] + Nicotinamide adenine dinucleotide - reduced [cytoplasm] + Nicotinamide adenine dinucleotide phosphate [cytoplasm] => 2 proton [cytoplasm] + Nicotinamide adenine dinucleotide [cytoplasm] + Nicotinamide adenine dinucleotide phosphate - reduced [cytoplasm]. NAD(P) transhydrogenase, periplasmatic (EC 1.6.1.1), no gene assigned.
Subsystem: Drug metabolism

- Isopentenyl diphosphate <=> Dimethylallyl diphosphate in the cytoplasm. Isopentenyl-Diphosphate D-Isomerase (EC 5.3.3.2), encoded by Pantoea_agglomerans_190__.RAST.CDS.1920.
Subsystem: Squalene and cholesterol synthesis

- Nicotinamide adenine dinucleotide - reduced + 2 Nitric oxide + 2 O2 => proton + Nicotinamide adenine dinucleotide + 2 Nitrate in the cytoplasm. nitric oxide dioxygenase (EC 1.14.12.17), encoded by Pantoea_agglomerans_190__.RAST.CDS.3712.
- Nicotinamide adenine dinucleotide phosphate - reduced + 2 Nitric oxide + 2 O2 => proton + Nicotinamide adenine dinucleotide phosphate + 2 Nitrate in the cytoplasm. nitric oxide dioxygenase (EC 1.14.12.17), encoded by Pantoea_agglomerans_190__.RAST.CDS.3712.
Subsystem: Nitrogen metabolism

- Water + Diphosphate => proton + 2 hydrogenphosphate in the cytoplasm. Inorganic Diphosphatase (EC 3.6.1.1), encoded by Pantoea_agglomerans_190__.RAST.CDS.4175.
Subsystem: Oxidative phosphorylation

- ATP + Lipoate <=> lipoyl-AMP(1-) + Diphosphate in the cytoplasm. RE1944 (EC 2.3.1.65), encoded by Pantoea_agglomerans_190__.RAST.CDS.501 or Pantoea_agglomerans_190__.RAST.CDS.1306.
Subsystem: Lipoate metabolism